Organism: Massilia atriviolacea. Proteins placed by automatic annotation (unreviewed entries).

Member: anhydro-N-acetylmuramic acid kinase (EC 2.7.1.170). Genes: anmK (EJB06_12560, A0A430HLN5)
  1,6-anhydro-N-acetyl-beta-muramate + ATP + H2O = N-acetyl-D-muramate 6-phosphate + ADP + H(+) [RHEA:24952]
Member: N-acetylmuramic acid 6-phosphate etherase (EC 4.2.1.126). Genes: murQ (EJB06_15270, A0A430HLB8)
  N-acetyl-D-muramate 6-phosphate + H2O = N-acetyl-D-glucosamine 6-phosphate + (R)-lactate [RHEA:26410]

Pathway: 1,6-anhydro-N-acetylmuramate degradation (amino-sugar metabolism) in Massilia atriviolacea.
